A KEGG organism pathway
Organism: Kaustia mangrovi (Prokaryotes > Bacteria > Alphaproteobacteria > Kaustia)
Derived from the reference map by orthology, which does not show that the pathway is active here.

[Reactions]
- D-Glucose 1-phosphate => dTDP-glucose. dTTP + D-Glucose 1-phosphate <=> Diphosphate + dTDP-glucose (R02328, EC 2.7.7.24). Catalysed by glucose-1-phosphate thymidylyltransferase: rfbA (HW532_01470), rfbA (HW532_10775).
- dTDP-glucose => dTDP-4-oxo-6-deoxy-D-glucose. dTDP-glucose <=> dTDP-4-oxo-6-deoxy-D-glucose + H2O (R06513, EC 4.2.1.46). Catalysed by dTDP-glucose 4,6-dehydratase: rfbB (HW532_01500), rfbB (HW532_10785).

The pathway described above: Acarbose and validamycin biosynthesis - Kaustia mangrovi
KEGG pathway kmn00525
Class: Metabolism > Biosynthesis of other secondary metabolites
